L-methionine biosynthesis via de novo pathway in Oceanobacillus sojae

Class: Amino-acid biosynthesis. Proteins placed by automatic annotation (unreviewed entries).

Sub-pathway: L-homoserine from L-aspartate
Step 1 of 3: aspartate kinase (EC 2.7.2.4). Genes: yclM (OSO01_01880, A0A511ZDC9), dapG (OSO01_11870, A0A511ZG66)
  L-aspartate + ATP = 4-phospho-L-aspartate + ADP [RHEA:23776]
Step 2 of 3: aspartate-semialdehyde dehydrogenase (EC 1.2.1.11). Genes: asd (OSO01_11880, A0A511ZG78)
  L-aspartate 4-semialdehyde + phosphate + NADP(+) = 4-phospho-L-aspartate + NADPH + H(+) [RHEA:24284]
Step 3 of 3: homoserine dehydrogenase (EC 1.1.1.3). Genes: OSO01_26320 (A0A511ZKB2)
  L-homoserine + NADP(+) = L-aspartate 4-semialdehyde + NADPH + H(+) [RHEA:15761]

Sub-pathway: O-acetyl-L-homoserine from L-homoserine
Step 1 of 1: homoserine O-acetyltransferase (EC 2.3.1.31). Genes: metA (OSO01_26020, A0A511ZK77)
  L-homoserine + acetyl-CoA = O-acetyl-L-homoserine + CoA [RHEA:13701]
